Glyma.03G261800 targets
Glycine max, PlantRegMap

Method: promoter motif matches that lie in conserved elements or pass the FunTFBS conservation filter

Targets with a functional binding site (FunTFBS) (10):
Glyma.04G119400, Glyma.04G229000, Glyma.06G060200, Glyma.08G210800, Glyma.08G305200, Glyma.09G250300, Glyma.13G063400, Glyma.15G098600, Glyma.17G011100, Glyma.17G194200

Targets with a motif in a conserved element (27):
Glyma.01G022000, Glyma.02G156900, Glyma.02G175800, Glyma.03G060700, Glyma.03G228100, Glyma.04G073900, Glyma.05G237700, Glyma.07G060000, Glyma.07G096800, Glyma.08G018900, Glyma.08G093200, Glyma.08G289500, Glyma.10G098700, Glyma.10G200200, Glyma.10G284700, Glyma.11G110100, Glyma.11G159900, Glyma.13G207100, Glyma.15G206900, Glyma.16G162700, Glyma.18G002200, Glyma.18G125400, Glyma.18G155500, Glyma.18G155700, Glyma.19G139300,
Glyma.20G104600, Glyma.20G190300
